DNA replication in Flavobacterium columnare

Class: Genetic information processing. Proteins placed by automatic annotation (unreviewed entries).

Member: ribonucleoside-diphosphate reductase (EC 1.17.4.1). Genes: EH230_10290 (A0A2N9P8B2)
  a 2'-deoxyribonucleoside 5'-diphosphate + [thioredoxin]-disulfide + H2O = a ribonucleoside 5'-diphosphate + [thioredoxin]-dithiol [RHEA:23252]
Other members. Genes: EH230_10295 (A0A2N9P8A8)
